Glycerophospholipid metabolism in Shewanella algae MARS 14 (part 2 of 2)
Subsystem of EMBL GEMs Shewanella algae MARS 14, a genome-scale metabolic model of Shewanella algae MARS 14. It holds 197 reactions and 27 genes.
The model file names no subsystems; reactions are grouped by the subsystem or pathway that their identifiers have in BiGG, VMH, KEGG or MetaCyc, so a group may be only a fragment of its pathway.

- Sn-Glycero-3-phosphocholine + H2O → Choline + Glycerol 3-phosphate + H+ in the cytosol. Glycerophosphodiester phosphodiesterase (Glycerophosphocholine) (EC 3.1.4.46), encoded by WP_044733423.1 or WP_044733653.1.
- Glycerophosphoserine + H2O → Glycerol 3-phosphate + H+ + L-Serine in the periplasm. Glycerophosphodiester phosphodiesterase (Glycerophosphoserine) (EC 3.1.4.46), no gene assigned.
- Sn-Glycero-3-phospho-1-inositol + H2O → Glycerol 3-phosphate + H+ + Myo-Inositol in the periplasm. Glycerophosphodiester phosphodiesterase (Glycerophosphoinositol) (EC 3.1.4.44), no gene assigned.
- 2-dodecanoyl-sn-glycerol 3-phosphate + H2O → Dodecanoate (n-C12:0) + Glycerol 3-phosphate + 2 H+ in the cytosol. Lysophospholipase L2 (2-acylglycerophosphotidate, n-C12:0) (EC 3.1.1.5), encoded by WP_044735588.1.
- 2-tetradecanoyl-sn-glycerol 3-phosphate + H2O → Glycerol 3-phosphate + 2 H+ + Tetradecanoate (n-C14:0) in the cytosol. Lysophospholipase L2 (2-acylglycerophosphotidate, n-C14:0) (EC 3.1.1.5), encoded by WP_044735588.1.
- 2-tetradec-7-enoyl-sn-glycerol 3-phosphate + H2O → Glycerol 3-phosphate + 2 H+ + Tetradecenoate (n-C14:1) in the cytosol. Lysophospholipase L2 (2-acylglycerophosphotidate, n-C14:1) (EC 3.1.1.5), encoded by WP_044735588.1.
- 2-hexadecanoyl-sn-glycerol 3-phosphate + H2O → Glycerol 3-phosphate + 2 H+ + Hexadecanoate (n-C16:0) in the cytosol. Lysophospholipase L2 (2-acylglycerophosphotidate, n-C16:0) (EC 3.1.1.5), encoded by WP_044735588.1.
- 2-hexadec-9-enoyl-sn-glycerol 3-phosphate + H2O → Glycerol 3-phosphate + 2 H+ + Hexadecenoate (n-C16:1) in the cytosol. Lysophospholipase L2 (2-acylglycerophosphotidate, n-C16:1), encoded by WP_044735588.1.
- 2-octadecanoyl-sn-glycerol 3-phosphate + H2O → Glycerol 3-phosphate + 2 H+ + Octadecanoate (n-C18:0) in the cytosol. Lysophospholipase L2 (2-acylglycerophosphotidate, n-C18:0) (EC 3.1.1.5), encoded by WP_044735588.1.
- 2-octadec-11-enoyl-sn-glycerol 3-phosphate + H2O → Glycerol 3-phosphate + 2 H+ + Octadecenoate (n-C18:1) in the cytosol. Lysophospholipase L2 (2-acylglycerophosphotidate, n-C18:1), encoded by WP_044735588.1.
- 2-Acyl-sn-glycero-3-phosphoethanolamine (n-C12:0) + H2O → Dodecanoate (n-C12:0) + Sn-Glycero-3-phosphoethanolamine + H+ in the cytosol. Lysophospholipase L2 (2-acylglycerophosphoethanolamine, n-C12:0), encoded by WP_044735588.1.
- Sn-Glycero-3-phosphoethanolamine + H2O → Ethanolamine + Glycerol 3-phosphate + H+ in the cytosol. Glycerophosphodiester phosphodiesterase (Glycerophosphoethanolamine) (EC 3.1.4.46), encoded by WP_044733653.1 or WP_044733838.1.
- 2-Acyl-sn-glycero-3-phosphoethanolamine (n-C14:0) + H2O → Sn-Glycero-3-phosphoethanolamine + H+ + Tetradecanoate (n-C14:0) in the cytosol. Lysophospholipase L2 (2-acylglycerophosphoethanolamine, n-C14:0), encoded by WP_044735588.1.
- 2-Acyl-sn-glycero-3-phosphoethanolamine (n-C14:1) + H2O → Sn-Glycero-3-phosphoethanolamine + H+ + Tetradecenoate (n-C14:1) in the cytosol. Lysophospholipase L2 (2-acylglycerophosphoethanolamine, n-C14:1), encoded by WP_044735588.1.
- 2-Acyl-sn-glycero-3-phosphoethanolamine (n-C16:0) + H2O → Sn-Glycero-3-phosphoethanolamine + H+ + Hexadecanoate (n-C16:0) in the cytosol. Lysophospholipase L2 (2-acylglycerophosphoethanolamine, n-C16:0) (EC 3.1.1.5), encoded by WP_044735588.1.
- 2-Acyl-sn-glycero-3-phosphoethanolamine (n-C16:1) + H2O → Sn-Glycero-3-phosphoethanolamine + H+ + Hexadecenoate (n-C16:1) in the cytosol. Lysophospholipase L2 (2-acylglycerophosphoethanolamine, n-C16:1), encoded by WP_044735588.1.
- 2-Acyl-sn-glycero-3-phosphoethanolamine (n-C18:0) + H2O → Sn-Glycero-3-phosphoethanolamine + H+ + Octadecanoate (n-C18:0) in the cytosol. Lysophospholipase L2 (2-acylglycerophosphoethanolamine, n-C18:0) (EC 3.1.1.5), encoded by WP_044735588.1.
- 2-Acyl-sn-glycero-3-phosphoethanolamine (n-C18:1) + H2O → Sn-Glycero-3-phosphoethanolamine + H+ + Octadecenoate (n-C18:1) in the cytosol. Lysophospholipase L2 (2-acylglycerophosphoethanolamine, n-C18:1), encoded by WP_044735588.1.
- 2-Acyl-sn-glycero-3-phosphoglycerol (n-C12:0) + H2O → Dodecanoate (n-C12:0) + Glycerophosphoglycerol + H+ in the cytosol. Lysophospholipase L2 (2-acylglycerophosphoglycerol, n-C12:0), encoded by WP_044735588.1.
- Glycerophosphoglycerol + H2O → Glycerol + Glycerol 3-phosphate + H+ in the cytosol. Glycerophosphodiester phosphodiesterase (Glycerophosphoglycerol) (EC 3.1.4.46), encoded by WP_044733653.1.
- 2-Acyl-sn-glycero-3-phosphoglycerol (n-C14:0) + H2O → Glycerophosphoglycerol + H+ + Tetradecanoate (n-C14:0) in the cytosol. Lysophospholipase L2 (2-acylglycerophosphoglycerol, n-C14:0), encoded by WP_044735588.1.
- 2-Acyl-sn-glycero-3-phosphoglycerol (n-C14:1) + H2O → Glycerophosphoglycerol + H+ + Tetradecenoate (n-C14:1) in the cytosol. Lysophospholipase L2 (2-acylglycerophosphoglycerol, n-C14:1), encoded by WP_044735588.1.
- 2-Acyl-sn-glycero-3-phosphoglycerol (n-C16:0) + H2O → Glycerophosphoglycerol + H+ + Hexadecanoate (n-C16:0) in the cytosol. Lysophospholipase L2 (2-acylglycerophosphoglycerol, n-C16:0), encoded by WP_044735588.1.
- 2-Acyl-sn-glycero-3-phosphoglycerol (n-C16:1) + H2O → Glycerophosphoglycerol + H+ + Hexadecenoate (n-C16:1) in the cytosol. Lysophospholipase L2 (2-acylglycerophosphoglycerol, n-C16:1), encoded by WP_044735588.1.
- 2-Acyl-sn-glycero-3-phosphoglycerol (n-C18:0) + H2O → Glycerophosphoglycerol + H+ + Octadecanoate (n-C18:0) in the cytosol. Lysophospholipase L2 (2-acylglycerophosphoglycerol, n-C18:0), encoded by WP_044735588.1.
- 2-Acyl-sn-glycero-3-phosphoglycerol (n-C18:1) + H2O → Glycerophosphoglycerol + H+ + Octadecenoate (n-C18:1) in the cytosol. Lysophospholipase L2 (2-acylglycerophosphoglycerol, n-C18:1), encoded by WP_044735588.1.
- H2O + Phosphatidylglycerophosphate (didodecanoyl, n-C12:0) → Phosphatidylglycerol (didodecanoyl, n-C12:0) + Phosphate in the periplasm. Phosphatidylglycerol phosphate phosphatase (periplasm, n-C14:0) (EC 3.1.3.27), encoded by WP_044734012.1 or WP_044735363.1 or WP_052658221.1.
- H2O + Phosphatidylglycerol (didodecanoyl, n-C12:0) → 2-Acyl-sn-glycero-3-phosphoglycerol (n-C12:0) + Dodecanoate (n-C12:0) + H+ in the periplasm. Phospholipase A1 (phosphatidylglycerol, n-C12:0) (periplasm), encoded by WP_037474669.1.
- H2O + Phosphatidylglycerol (didodecanoyl, n-C12:0) → 1-Acyl-sn-glycero-3-phosphoglycerol (n-C12:0) + Dodecanoate (n-C12:0) + H+ in the periplasm. Phospholipase A2 (phosphatidylglycerol, n-C12:0) (periplasm), encoded by WP_037474669.1.
- 1-Acyl-sn-glycero-3-phosphoglycerol (n-C12:0) + H2O → Dodecanoate (n-C12:0) + Glycerophosphoglycerol + H+ in the periplasm. Lysophospholipase L1 (2-acylglycerophosphoglycerol, n-C12:0) (periplasm), encoded by WP_044735765.1.
- H2O + Phosphatidylglycerophosphate (ditetradecanoyl, n-C14:0) → Phosphatidylglycerol (ditetradecanoyl, n-C14:0) + Phosphate in the periplasm. Phosphatidylglycerol phosphate phosphatase (periplasm, n-C14:0), encoded by WP_044734012.1 or WP_044735363.1 or WP_052658221.1.
- H2O + Phosphatidylglycerol (ditetradecanoyl, n-C14:0) → 2-Acyl-sn-glycero-3-phosphoglycerol (n-C14:0) + H+ + Tetradecanoate (n-C14:0) in the periplasm. Phospholipase A1 (phosphatidylglycerol, n-C14:0) (periplasm), encoded by WP_037474669.1.
- H2O + Phosphatidylglycerol (ditetradecanoyl, n-C14:0) → 1-Acyl-sn-glycero-3-phosphoglycerol (n-C14:0) + H+ + Tetradecanoate (n-C14:0) in the periplasm. Phospholipase A2 (phosphatidylglycerol, n-C14:0) (periplasm), encoded by WP_037474669.1.
- 1-Acyl-sn-glycero-3-phosphoglycerol (n-C14:0) + H2O → Glycerophosphoglycerol + H+ + Tetradecanoate (n-C14:0) in the periplasm. Lysophospholipase L1 (2-acylglycerophosphoglycerol, n-C14:0) (periplasm), encoded by WP_044735765.1.
- H2O + Phosphatidylglycerophosphate (ditetradec-7-enoyl, n-C14:1) → Phosphatidylglycerol (ditetradec-7-enoyl, n-C14:1) + Phosphate in the periplasm. Phosphatidylglycerol phosphate phosphatase (periplasm, n-C14:1), encoded by WP_044734012.1 or WP_044735363.1 or WP_052658221.1.
- H2O + Phosphatidylglycerol (ditetradec-7-enoyl, n-C14:1) → 2-Acyl-sn-glycero-3-phosphoglycerol (n-C14:1) + H+ + Tetradecenoate (n-C14:1) in the periplasm. Phospholipase A1 (phosphatidylglycerol, n-C14:1) (periplasm), encoded by WP_037474669.1.
- H2O + Phosphatidylglycerol (ditetradec-7-enoyl, n-C14:1) → 1-Acyl-sn-glycero-3-phosphoglycerol (n-C14:1) + H+ + Tetradecenoate (n-C14:1) in the periplasm. Phospholipase A2 (phosphatidylglycerol, n-C14:1) (periplasm), encoded by WP_037474669.1.
- 1-Acyl-sn-glycero-3-phosphoglycerol (n-C14:1) + H2O → Glycerophosphoglycerol + H+ + Tetradecenoate (n-C14:1) in the periplasm. Lysophospholipase L1 (2-acylglycerophosphoglycerol, n-C14:1) (periplasm), encoded by WP_044735765.1.
- H2O + Phosphatidylglycerophosphate (dihexadecanoyl, n-C16:0) → Phosphatidylglycerol (dihexadecanoyl, n-C16:0) + Phosphate in the periplasm. Phosphatidylglycerol phosphate phosphatase (periplasm, n-C16:0) (EC 3.1.3.27), encoded by WP_044734012.1 or WP_044735363.1 or WP_052658221.1.
- H2O + Phosphatidylglycerol (dihexadecanoyl, n-C16:0) → 2-Acyl-sn-glycero-3-phosphoglycerol (n-C16:0) + H+ + Hexadecanoate (n-C16:0) in the periplasm. Phospholipase A1 (phosphatidylglycerol, n-C16:0) (periplasm), encoded by WP_037474669.1.
- H2O + Phosphatidylglycerol (dihexadecanoyl, n-C16:0) → 1-Acyl-sn-glycero-3-phosphoglycerol (n-C16:0) + H+ + Hexadecanoate (n-C16:0) in the periplasm. Phospholipase A2 (phosphatidylglycerol, n-C16:0) (periplasm), encoded by WP_037474669.1.
- 1-Acyl-sn-glycero-3-phosphoglycerol (n-C16:0) + H2O → Glycerophosphoglycerol + H+ + Hexadecanoate (n-C16:0) in the periplasm. Lysophospholipase L1 (2-acylglycerophosphoglycerol, n-C16:0) (periplasm), encoded by WP_044735765.1.
- H2O + Phosphatidylglycerophosphate (dihexadec-9-enoyl, n-C16:1) → Phosphatidylglycerol (dihexadec-9-enoyl, n-C16:1) + Phosphate in the periplasm. Phosphatidylglycerol phosphate phosphatase (periplasm, n-C16:1) (EC 3.1.3.27), encoded by WP_044734012.1 or WP_044735363.1 or WP_052658221.1.
- H2O + Phosphatidylglycerol (dihexadec-9-enoyl, n-C16:1) → 2-Acyl-sn-glycero-3-phosphoglycerol (n-C16:1) + H+ + Hexadecenoate (n-C16:1) in the periplasm. Phospholipase A1 (phosphatidylglycerol, n-C16:1) (periplasm), encoded by WP_037474669.1.
- H2O + Phosphatidylglycerol (dihexadec-9-enoyl, n-C16:1) → 1-Acyl-sn-glycero-3-phosphoglycerol (n-C16:1) + H+ + Hexadecenoate (n-C16:1) in the periplasm. Phospholipase A2 (phosphatidylglycerol, n-C16:1) (periplasm), encoded by WP_037474669.1.
- 1-Acyl-sn-glycero-3-phosphoglycerol (n-C16:1) + H2O → Glycerophosphoglycerol + H+ + Hexadecenoate (n-C16:1) in the periplasm. Lysophospholipase L1 (2-acylglycerophosphoglycerol, n-C16:1) (periplasm), encoded by WP_044735765.1.
- H2O + Phosphatidylglycerophosphate (dioctadecanoyl, n-C18:0) → Phosphatidylglycerol (dioctadecanoyl, n-C18:0) + Phosphate in the periplasm. Phosphatidylglycerol phosphate phosphatase (periplasm, n-C18:0) (EC 3.1.3.27), encoded by WP_044734012.1 or WP_044735363.1 or WP_052658221.1.
- H2O + Phosphatidylglycerol (dioctadecanoyl, n-C18:0) → 2-Acyl-sn-glycero-3-phosphoglycerol (n-C18:0) + H+ + Octadecanoate (n-C18:0) in the periplasm. Phospholipase A1 (phosphatidylglycerol, n-C18:0) (periplasm), encoded by WP_037474669.1.
- H2O + Phosphatidylglycerol (dioctadecanoyl, n-C18:0) → 1-Acyl-sn-glycero-3-phosphoglycerol (n-C18:0) + H+ + Octadecanoate (n-C18:0) in the periplasm. Phospholipase A2 (phosphatidylglycerol, n-C18:0) (periplasm), encoded by WP_037474669.1.
- 1-Acyl-sn-glycero-3-phosphoglycerol (n-C18:0) + H2O → Glycerophosphoglycerol + H+ + Octadecanoate (n-C18:0) in the periplasm. Lysophospholipase L1 (2-acylglycerophosphoglycerol, n-C18:0) (periplasm), encoded by WP_044735765.1.
- H2O + Phosphatidylglycerophosphate (dioctadec-11-enoyl, n-C18:1) → Phosphatidylglycerol (dioctadec-11-enoyl, n-C18:1) + Phosphate in the periplasm. Phosphatidylglycerol phosphate phosphatase (periplasm, n-C18:1) (EC 3.1.3.27), encoded by WP_044734012.1 or WP_044735363.1 or WP_052658221.1.
- H2O + Phosphatidylglycerol (dioctadec-11-enoyl, n-C18:1) → 2-Acyl-sn-glycero-3-phosphoglycerol (n-C18:1) + H+ + Octadecenoate (n-C18:1) in the periplasm. Phospholipase A1 (phosphatidylglycerol, n-C18:1) (periplasm), encoded by WP_037474669.1.
- H2O + Phosphatidylglycerol (dioctadec-11-enoyl, n-C18:1) → 1-Acyl-sn-glycero-3-phosphoglycerol (n-C18:1) + H+ + Octadecenoate (n-C18:1) in the periplasm. Phospholipase A2 (phosphatidylglycerol, n-C18:1) (periplasm), encoded by WP_037474669.1.
- 1-Acyl-sn-glycero-3-phosphoglycerol (n-C18:1) + H2O → Glycerophosphoglycerol + H+ + Octadecenoate (n-C18:1) in the periplasm. Lysophospholipase L1 (2-acylglycerophosphoglycerol, n-C18:1) (periplasm), encoded by WP_044735765.1.
- H2O + 1,2-didodecanoyl-sn-glycerol 3-phosphate → 2-dodecanoyl-sn-glycerol 3-phosphate + Dodecanoate (n-C12:0) in the periplasm. Phospholipase A1 (phosphatidate, n-C12:0) (periplasm) (EC 3.1.1.32), encoded by WP_037474669.1.
- H2O + 1,2-ditetradecanoyl-sn-glycerol 3-phosphate → 2-tetradecanoyl-sn-glycerol 3-phosphate + Tetradecanoate (n-C14:0) in the periplasm. Phospholipase A1 (phosphatidate, n-C14:0) (periplasm) (EC 3.1.1.32), encoded by WP_037474669.1.
- H2O + 1,2-ditetradec-7-enoyl-sn-glycerol 3-phosphate → 2-tetradec-7-enoyl-sn-glycerol 3-phosphate + Tetradecenoate (n-C14:1) in the periplasm. Phospholipase A1 (phosphatidate, n-C14:1) (periplasm) (EC 3.1.1.32), encoded by WP_037474669.1.
- H2O + 1,2-dihexadecanoyl-sn-glycerol 3-phosphate → 2-hexadecanoyl-sn-glycerol 3-phosphate + Hexadecanoate (n-C16:0) in the periplasm. Phospholipase A1 (phosphatidate, n-C16:0) (periplasm) (EC 3.1.1.32), encoded by WP_037474669.1.
- H2O + 1,2-dihexadec-9-enoyl-sn-glycerol 3-phosphate → 2-hexadec-9-enoyl-sn-glycerol 3-phosphate + Hexadecenoate (n-C16:1) in the periplasm. Phospholipase A1 (phosphatidate, n-C16:1) (periplasm), encoded by WP_037474669.1.
- H2O + 1,2-dioctadecanoyl-sn-glycerol 3-phosphate → 2-octadecanoyl-sn-glycerol 3-phosphate + Octadecanoate (n-C18:0) in the periplasm. Phospholipase A1 (phosphatidate, n-C18:0) (periplasm) (EC 3.1.1.32), encoded by WP_037474669.1.
- H2O + 1,2-dioctadec-11-enoyl-sn-glycerol 3-phosphate → 2-octadec-11-enoyl-sn-glycerol 3-phosphate + Octadecenoate (n-C18:1) in the periplasm. Phospholipase A1 (phosphatidate, n-C18:1) (periplasm), encoded by WP_037474669.1.
- H2O + Phosphatidylethanolamine (didodecanoyl, n-C12:0) → 2-Acyl-sn-glycero-3-phosphoethanolamine (n-C12:0) + Dodecanoate (n-C12:0) + H+ in the periplasm. Phospholipase A1 (phosphatidylethanolamine, n-C12:0) (periplasm), encoded by WP_037474669.1.
- H2O + Phosphatidylethanolamine (ditetradecanoyl, n-C14:0) → 2-Acyl-sn-glycero-3-phosphoethanolamine (n-C14:0) + H+ + Tetradecanoate (n-C14:0) in the periplasm. Phospholipase A1 (phosphatidylethanolamine, n-C14:0) (periplasm), encoded by WP_037474669.1.
- H2O + Phosphatidylethanolamine (ditetradec-7-enoyl, n-C14:1) → 2-Acyl-sn-glycero-3-phosphoethanolamine (n-C14:1) + H+ + Tetradecenoate (n-C14:1) in the periplasm. Phospholipase A1 (phosphatidylethanolamine, n-C14:1) (periplasm), encoded by WP_037474669.1.
- H2O + Phosphatidylethanolamine (dihexadecanoyl, n-C16:0) → 2-Acyl-sn-glycero-3-phosphoethanolamine (n-C16:0) + H+ + Hexadecanoate (n-C16:0) in the periplasm. Phospholipase A1 (phosphatidylethanolamine, n-C16:0) (periplasm) (EC 3.1.1.32), encoded by WP_037474669.1.
- H2O + Phosphatidylethanolamine (dihexadec-9enoyl, n-C16:1) → 2-Acyl-sn-glycero-3-phosphoethanolamine (n-C16:1) + H+ + Hexadecenoate (n-C16:1) in the periplasm. Phospholipase A1 (phosphatidylethanolamine, n-C16:1) (periplasm), encoded by WP_037474669.1.
- H2O + Phosphatidylethanolamine (dioctadecanoyl, n-C18:0) → 2-Acyl-sn-glycero-3-phosphoethanolamine (n-C18:0) + H+ + Octadecanoate (n-C18:0) in the periplasm. Phospholipase A1 (phosphatidylethanolamine, n-C18:0) (periplasm) (EC 3.1.1.32), encoded by WP_037474669.1.
- H2O + Phosphatidylethanolamine (dioctadec-11-enoyl, n-C18:1) → 2-Acyl-sn-glycero-3-phosphoethanolamine (n-C18:1) + H+ + Octadecenoate (n-C18:1) in the periplasm. Phospholipase A1 (phosphatidylethanolamine, n-C18:1) (periplasm), encoded by WP_037474669.1.
- H2O + 1,2-didodecanoyl-sn-glycerol 3-phosphate → 1-dodecanoyl-sn-glycerol 3-phosphate + Dodecanoate (n-C12:0) + H+ in the periplasm. Phospholipase A2 (phosphatidate, n-C12:0) (periplasm) (EC 3.1.1.4), encoded by WP_037474669.1.
- 1-dodecanoyl-sn-glycerol 3-phosphate + H2O → Dodecanoate (n-C12:0) + Glycerol 3-phosphate + H+ in the periplasm. Lysophospholipase L1 (2-acylglycerophosphotidate, n-C12:0) (periplasm) (EC 3.1.1.5), encoded by WP_044735765.1.
- H2O + 1,2-ditetradecanoyl-sn-glycerol 3-phosphate → 1-tetradecanoyl-sn-glycerol 3-phosphate + H+ + Tetradecanoate (n-C14:0) in the periplasm. Phospholipase A2 (phosphatidate, n-C14:0) (periplasm) (EC 3.1.1.4), encoded by WP_037474669.1.
- 1-tetradecanoyl-sn-glycerol 3-phosphate + H2O → Glycerol 3-phosphate + H+ + Tetradecanoate (n-C14:0) in the periplasm. Lysophospholipase L1 (2-acylglycerophosphotidate, n-C14:0) (periplasm) (EC 3.1.1.5), encoded by WP_044735765.1.
- H2O + 1,2-ditetradec-7-enoyl-sn-glycerol 3-phosphate → 1-tetradec-7-enoyl-sn-glycerol 3-phosphate + H+ + Tetradecenoate (n-C14:1) in the periplasm. Phospholipase A2 (phosphatidate, n-C14:1) (periplasm) (EC 3.1.1.4), encoded by WP_037474669.1.
- 1-tetradec-7-enoyl-sn-glycerol 3-phosphate + H2O → Glycerol 3-phosphate + H+ + Tetradecenoate (n-C14:1) in the periplasm. Lysophospholipase L1 (2-acylglycerophosphotidate, n-C14:1) (periplasm) (EC 3.1.1.5), encoded by WP_044735765.1.
- H2O + 1,2-dihexadecanoyl-sn-glycerol 3-phosphate → 1-hexadecanoyl-sn-glycerol 3-phosphate + H+ + Hexadecanoate (n-C16:0) in the periplasm. Phospholipase A2 (phosphatidate, n-C16:0) (periplasm) (EC 3.1.1.4), encoded by WP_037474669.1.
- 1-hexadecanoyl-sn-glycerol 3-phosphate + H2O → Glycerol 3-phosphate + H+ + Hexadecanoate (n-C16:0) in the periplasm. Lysophospholipase L1 (2-acylglycerophosphotidate, n-C16:0) (periplasm) (EC 3.1.1.5), encoded by WP_044735765.1.
- H2O + 1,2-dihexadec-9-enoyl-sn-glycerol 3-phosphate → 1-hexadec-9-enoyl-sn-glycerol 3-phosphate + H+ + Hexadecenoate (n-C16:1) in the periplasm. Phospholipase A2 (phosphatidate, n-C16:1) (periplasm), encoded by WP_037474669.1.
- 1-hexadec-9-enoyl-sn-glycerol 3-phosphate + H2O → Glycerol 3-phosphate + H+ + Hexadecenoate (n-C16:1) in the periplasm. Lysophospholipase L1 (2-acylglycerophosphotidate, n-C16:1) (periplasm), encoded by WP_044735765.1.
- H2O + 1,2-dioctadecanoyl-sn-glycerol 3-phosphate → 1-octadecanoyl-sn-glycerol 3-phosphate + H+ + Octadecanoate (n-C18:0) in the periplasm. Phospholipase A2 (phosphatidate, n-C18:0) (periplasm) (EC 3.1.1.4), encoded by WP_037474669.1.
- 1-octadecanoyl-sn-glycerol 3-phosphate + H2O → Glycerol 3-phosphate + H+ + Octadecanoate (n-C18:0) in the periplasm. Lysophospholipase L1 (2-acylglycerophosphotidate, n-C18:0) (periplasm) (EC 3.1.1.5), encoded by WP_044735765.1.
- H2O + 1,2-dioctadec-11-enoyl-sn-glycerol 3-phosphate → 1-octadec-11-enoyl-sn-glycerol 3-phosphate + H+ + Octadecenoate (n-C18:1) in the periplasm. Phospholipase A2 (phosphatidate, n-C18:1) (periplasm), encoded by WP_037474669.1.
- 1-octadec-11-enoyl-sn-glycerol 3-phosphate + H2O → Glycerol 3-phosphate + H+ + Octadecenoate (n-C18:1) in the periplasm. Lysophospholipase L1 (2-acylglycerophosphotidate, n-C18:1) (periplasm), encoded by WP_044735765.1.
- H2O + Phosphatidylethanolamine (didodecanoyl, n-C12:0) → 1-Acyl-sn-glycero-3-phosphoethanolamine (n-C12:0) + Dodecanoate (n-C12:0) + H+ in the periplasm. Phospholipase A2 (phosphatidylethanolamine, n-C12:0) (periplasm), encoded by WP_037474669.1.
- 1-Acyl-sn-glycero-3-phosphoethanolamine (n-C12:0) + H2O → Dodecanoate (n-C12:0) + Sn-Glycero-3-phosphoethanolamine + H+ in the periplasm. Lysophospholipase L1 (2-acylglycerophosphoethanolamine, n-C12:0) (periplasm), encoded by WP_044735765.1.
- H2O + Phosphatidylethanolamine (ditetradecanoyl, n-C14:0) → 1-Acyl-sn-glycero-3-phosphoethanolamine (n-C14:0) + H+ + Tetradecanoate (n-C14:0) in the periplasm. Phospholipase A2 (phosphatidylethanolamine, n-C14:0) (periplasm), encoded by WP_037474669.1.
- 1-Acyl-sn-glycero-3-phosphoethanolamine (n-C14:0) + H2O → Sn-Glycero-3-phosphoethanolamine + H+ + Tetradecanoate (n-C14:0) in the periplasm. Lysophospholipase L1 (2-acylglycerophosphoethanolamine, n-C14:0) (periplasm), encoded by WP_044735765.1.
- H2O + Phosphatidylethanolamine (ditetradec-7-enoyl, n-C14:1) → 1-Acyl-sn-glycero-3-phosphoethanolamine (n-C14:1) + H+ + Tetradecenoate (n-C14:1) in the periplasm. Phospholipase A2 (phosphatidylethanolamine, n-C14:1) (periplasm), encoded by WP_037474669.1.
- 1-Acyl-sn-glycero-3-phosphoethanolamine (n-C14:1) + H2O → Sn-Glycero-3-phosphoethanolamine + H+ + Tetradecenoate (n-C14:1) in the periplasm. Lysophospholipase L1 (2-acylglycerophosphoethanolamine, n-C14:1) (periplasm), encoded by WP_044735765.1.
- H2O + Phosphatidylethanolamine (dihexadecanoyl, n-C16:0) → 1-Acyl-sn-glycero-3-phosphoethanolamine (n-C16:0) + H+ + Hexadecanoate (n-C16:0) in the periplasm. Phospholipase A2 (phosphatidylethanolamine, n-C16:0) (periplasm), encoded by WP_037474669.1.
- 1-Acyl-sn-glycero-3-phosphoethanolamine (n-C16:0) + H2O → Sn-Glycero-3-phosphoethanolamine + H+ + Hexadecanoate (n-C16:0) in the periplasm. Lysophospholipase L1 (2-acylglycerophosphoethanolamine, n-C16:0) (periplasm), encoded by WP_044735765.1.
- H2O + Phosphatidylethanolamine (dihexadec-9enoyl, n-C16:1) → 1-Acyl-sn-glycero-3-phosphoethanolamine (n-C16:1) + H+ + Hexadecenoate (n-C16:1) in the periplasm. Phospholipase A2 (phosphatidylethanolamine, n-C16:1) (periplasm), encoded by WP_037474669.1.
- 1-Acyl-sn-glycero-3-phosphoethanolamine (n-C16:1) + H2O → Sn-Glycero-3-phosphoethanolamine + H+ + Hexadecenoate (n-C16:1) in the periplasm. Lysophospholipase L1 (2-acylglycerophosphoethanolamine, n-C16:1) (periplasm), encoded by WP_044735765.1.
- H2O + Phosphatidylethanolamine (dioctadecanoyl, n-C18:0) → 1-Acyl-sn-glycero-3-phosphoethanolamine (n-C18:0) + H+ + Octadecanoate (n-C18:0) in the periplasm. Phospholipase A2 (phosphatidylethanolamine, n-C18:0) (periplasm), encoded by WP_037474669.1.
- 1-Acyl-sn-glycero-3-phosphoethanolamine (n-C18:0) + H2O → Sn-Glycero-3-phosphoethanolamine + H+ + Octadecanoate (n-C18:0) in the periplasm. Lysophospholipase L1 (2-acylglycerophosphoethanolamine, n-C18:0) (periplasm), encoded by WP_044735765.1.
- H2O + Phosphatidylethanolamine (dioctadec-11-enoyl, n-C18:1) → 1-Acyl-sn-glycero-3-phosphoethanolamine (n-C18:1) + H+ + Octadecenoate (n-C18:1) in the periplasm. Phospholipase A2 (phosphatidylethanolamine, n-C18:1) (periplasm), encoded by WP_037474669.1.
- 1-Acyl-sn-glycero-3-phosphoethanolamine (n-C18:1) + H2O → Sn-Glycero-3-phosphoethanolamine + H+ + Octadecenoate (n-C18:1) in the periplasm. Lysophospholipase L1 (2-acylglycerophosphoethanolamine, n-C18:1) (periplasm), encoded by WP_044735765.1.